Organism: Spirodela polyrhiza
Source: MapMan bin assignment (PLAZA 5.0)

Prolyl hydroxylase (9):
Spipo11G0040300, Spipo16G0017100, Spipo17G0027300, Spipo1G0070600, Spipo22G0008700, Spipo27G0019700, Spipo2G0061100, Spipo4G0045500, Spipo9G0009900

MapMan bin: Protein modification > hydroxylation
Identifier: 18.9
Parent bin: Protein modification
Child terms with annotated genes: Protein modification > hydroxylation > prolyl hydroxylase (9)
